MapMan bin: Vesicle trafficking > Golgi-ER retrograde trafficking > vesicle tethering > COG tethering complex > component COG8
Species: Populus trichocarpa
Database: MapMan bin assignment (PLAZA 5.0)
Identifier: 22.2.3.1.8
Parent bin: Vesicle trafficking > Golgi-ER retrograde trafficking > vesicle tethering > COG tethering complex

Genes assigned to this bin (1):
- LOC7470682 (conserved oligomeric Golgi complex subunit 8)
